L-valine biosynthesis in Allomicrovenator marinus

Class: Amino-acid biosynthesis. Proteins placed by automatic annotation (unreviewed entries).

Sub-pathway: L-valine from pyruvate
Step 4 of 4: branched-chain-amino-acid transaminase (EC 2.6.1.42). Genes: ilvE (FRD01_08185, A0A5B8XPN5)
  L-leucine + 2-oxoglutarate = 4-methyl-2-oxopentanoate + L-glutamate [RHEA:18321]
  L-valine + 2-oxoglutarate = 3-methyl-2-oxobutanoate + L-glutamate [RHEA:24813]
  L-isoleucine + 2-oxoglutarate = (S)-3-methyl-2-oxopentanoate + L-glutamate [RHEA:24801]
